Organism: Guptibacillus hwajinpoensis. Proteins placed by automatic annotation (unreviewed entries).

Other members. Genes: AB986_08015 (A0A0J6FXU5)

Pathway: hopanoid biosynthesis (secondary metabolite biosynthesis) in Guptibacillus hwajinpoensis.
